Styrene degradation - Corynebacterium striatum
KEGG pathway cstr00643
Organism: Corynebacterium striatum (Prokaryotes > Bacteria > Actinomycetota > Corynebacterium)
Derived from the reference map by orthology, which does not show that the pathway is active here.
Class: Metabolism > Xenobiotics biodegradation and metabolism

## Reactions
Acrylamide => Acrylic acid. Acrylic acid + Ammonia <=> Acrylamide + H2O (R05551, EC 3.5.1.4). Catalysed by amidase: CBE89_02000.
2-Phenylacetamide => Phenylacetic acid. 2-Phenylacetamide + H2O <=> Phenylacetic acid + Ammonia (R02540, EC 3.5.1.4). Catalysed by amidase: CBE89_02000.

## Compounds on the reference map, across all species
Fumarate; Acetoacetate; (S)-Lactate; Acrylic acid; Homogentisate; 2-Hydroxy-2,4-pentadienoate; Phenylacetaldehyde; Lactoyl-CoA; Propenoyl-CoA; 4-Maleylacetoacetate; 4-Fumarylacetoacetate; Acrylamide; Acrylonitrile; 2-Phenylacetamide; 3-Hydroxyphenylacetate; 2-Hydroxyphenylacetate; Styrene; Styrene-cis-2,3-dihydrodiol; 3-Vinylcatechol; Phenylacetic acid; 2-Hydroxy-6-oxoocta-2,4,7-trienoate; Phenylacetonitrile; (Z)-Phenylacetaldehyde oxime; (S)-2-Phenyloxirane

## Related pathways
Citrate cycle (TCA cycle); Phenylalanine metabolism; Benzoate degradation; Pyruvate metabolism; Propanoate metabolism
